# Protein modification > phosphorylation > TKL protein kinase superfamily > protein kinase (DUF26)

Organism: Oryza sativa Japonica Group
Source: MapMan bin assignment (MapMan store resource 541)

Genes assigned to this bin (39):
- LOC4343476 (cysteine-rich receptor-like protein kinase 10)
- LOC4343484 (cysteine-rich receptor-like protein kinase 10)
- LOC4343505 (cysteine-rich receptor-like protein kinase 6)
- LOC4326185 (cysteine-rich receptor-like protein kinase 2)
- LOC4343491 (cysteine-rich receptor-like protein kinase 6)
- LOC4348064 (cysteine-rich receptor-like protein kinase 10)
- LOC_Os01g35160
- LOC4343483 (cysteine-rich receptor-like protein kinase 6)
- LOC4339183 (cysteine-rich receptor-like protein kinase 15)
- LOC4343499 (cysteine-rich receptor-like protein kinase 10)
- LOC4343493 (cysteine-rich receptor-like protein kinase 10)
- LOC4343986 (cysteine-rich receptor-like protein kinase 6)
- LOC4343469 (receptor-like serine/threonine-protein kinase SD1-6)
- LOC4343485 (cysteine-rich receptor-like protein kinase 6)
- LOC4343477 (cysteine-rich receptor-like protein kinase 6)
- LOC4343498 (cysteine-rich receptor-like protein kinase 10)
- LOC4343474 (cysteine-rich receptor-like protein kinase 10)
- LOC4343501 (cysteine-rich receptor-like protein kinase 10)
- LOC9266033 (cysteine-rich receptor-like protein kinase 10)
- LOC4352751 (L-type lectin-domain containing receptor kinase IX.1)
- LOC4343486 (cysteine-rich receptor-like protein kinase 6)
- LOC107275913 (cysteine-rich receptor-like protein kinase 10)
- LOC107276411 (cysteine-rich receptor-like protein kinase 6)
- LOC4350862 (cysteine-rich receptor-like protein kinase 6)
- LOC4343479 (cysteine-rich receptor-like protein kinase 6)
- LOC9267017 (cysteine-rich receptor-like protein kinase 10)
- LOC4343506 (cysteine-rich receptor-like protein kinase 6)
- LOC4343478 (cysteine-rich receptor-like protein kinase 6)
- LOC4337704 (cysteine-rich receptor-like protein kinase 2)
- LOC4343987 (cysteine-rich receptor-like protein kinase 6)
- LOC4343500 (cysteine-rich receptor-like protein kinase 6)
- LOC107277921 (cysteine-rich receptor-like protein kinase 19)
- LOC4350486 (cysteine-rich receptor-like protein kinase 42)
- LOC4352754 (L-type lectin-domain containing receptor kinase IX.1)
- LOC4348065 (cysteine-rich receptor-like protein kinase 4)
- LOC4343480 (cysteine-rich receptor-like protein kinase 6)
- LOC4343481 (cysteine-rich receptor-like protein kinase 6)
- LOC4343504 (cysteine-rich receptor-like protein kinase 10)
- LOC4343497 (cysteine-rich receptor-like protein kinase 6)

Identifier: 18.4.1.17
Parent bin: Protein modification > phosphorylation > TKL protein kinase superfamily
